# KEGG_PLANT_G-BOX-BINDING_FACTOR

Organism: Populus trichocarpa
Source: PlantGSEA

plant G-box-binding factor

Genes (4):
- Potri.001G136000
- Potri.002G167100
- Potri.003G097600
- Potri.005G126000
